Lipid metabolism > glycerolipid biosynthesis > phosphatidylethanolamine > mitochondrial phosphatidylserine decarboxylation pathway > phosphatidylserine-transfer-dependent route > UPS2-Mdm35 phospholipid transfer complex
Vaccinium macrocarpon, MapMan bin assignment (PLAZA 5.0)

Identifier: 5.2.4.3.1.1
Parent bin: Lipid metabolism > glycerolipid biosynthesis > phosphatidylethanolamine > mitochondrial phosphatidylserine decarboxylation pathway > phosphatidylserine-transfer-dependent route
Child terms with annotated genes: Lipid metabolism > glycerolipid biosynthesis > phosphatidylethanolamine > mitochondrial phosphatidylserine decarboxylation pathway > phosphatidylserine-transfer-dependent route > UPS2-Mdm35 phospholipid transfer complex > component Mdm35 (2)

Lipid metabolism > glycerolipid biosynthesis > phosphatidylethanolamine > mitochondrial phosphatidylserine decarboxylation pathway > phosphatidylserine-transfer-dependent route > UPS2-Mdm35 phospholipid transfer complex > component Mdm35 (2):
vmacro17441, vmacro22570
